Organism: Coffea canephora
Source: MapMan bin assignment (PLAZA 5.0)

Ribose isomerase (2):
Cc11_g08950, Cc01_g03210

3-epimerase (1):
Cc00_g30800

Transketolase (2):
Cc02_g11220, Cc02_g24060

Transaldolase (1):
Cc11_g14960

MapMan bin: Carbohydrate metabolism > oxidative pentose phosphate pathway > non-oxidative phase
Identifier: 3.9.2
Parent bin: Carbohydrate metabolism > oxidative pentose phosphate pathway
Child terms with annotated genes: Carbohydrate metabolism > oxidative pentose phosphate pathway > non-oxidative phase > ribose 5-phosphate isomerase (2); Carbohydrate metabolism > oxidative pentose phosphate pathway > non-oxidative phase > ribulose-phosphate 3-epimerase (1); Carbohydrate metabolism > oxidative pentose phosphate pathway > non-oxidative phase > transketolase (2); Carbohydrate metabolism > oxidative pentose phosphate pathway > non-oxidative phase > transaldolase (1)
